EMBL GEMs Mycoplasma leonicaptivi ATCC 49890: genome-scale metabolic model of Mycoplasma leonicaptivi ATCC 49890
Built automatically with CarveMe from the RefSeq genome (Machado et al. 2018, PMID 30192979).

The model has 571 reactions, 493 metabolites and 99 genes. Metabolites by compartment: cytosol 350, extracellular space 81, periplasm 62.
The model file names no subsystems; reactions are grouped by the subsystem or pathway that their identifiers have in BiGG, VMH, KEGG or MetaCyc, so a group may be only a fragment of its pathway.

Subsystems (reactions, genes):
- Glycerophospholipid metabolism: 90, 8
- Exchange and demand reactions: 81, 0
- Nucleotide Salvage Pathway: 56, 18
- Transport: 47, 13
- Transport, Inner Membrane: 41, 2
- Alternate Carbon Metabolism: 39, 18
- Transport, extracellular: 28, 4
- Cofactor and Prosthetic Group Biosynthesis: 24, 11
- Cell Envelope Biosynthesis: 14, 0
- Lipopolysaccharide Biosynthesis / Recycling: 14, 2
- Glycolysis / Gluconeogenesis: 13, 12
- Membrane Lipid Metabolism: 9, 0
- Transport, Outer Membrane Porin: 8, 0
- Methionine Metabolism: 7, 3
- Folate Metabolism: 7, 4
- Reactions with no subsystem: 6, 1
- Cysteine Metabolism: 5, 2
- Pentose phosphate pathway: 5, 4
- NAD Metabolism: 5, 2
- Arginine and proline metabolism: 3, 2
- Pyruvate metabolism: 3, 3
- Butanoate metabolism: 3, 1
- Oxidative Phosphorylation: 3, 1
- Sterol Biosynthesis: 3, 0
- Glycine and Serine Metabolism: 3, 1
- PHAs Metabolism: 2, 0
- Nucleotides and nucleic acids: 2, 1
- Nucleotide Metabolism: 2, 2
- TCA cycle: 2, 1
- Tryptophan metabolism: 2, 1
- Aromatic Compound degradation: 2, 0
- Purine and Pyrimidine Biosynthesis: 2, 2
- Glycerolipid metabolism: 2, 2
- Starch and sucrose metabolism: 2, 2
- Carbohydrates and related molecules: 2, 2
- Biomass and maintenance functions: 2, 2
- Amino Acid Metabolism: 2, 0
- Gluconeogenesis: 2, 0
- Pyrimidine metabolism: 2, 1
- Glycine, serine, alanine, and threonine metabolism: 2, 1
- Aminosugars metabolism: 1, 0
- Vitamins and Cofactor Biosynthesis: 1, 0
- Nucleotides: 1, 1
- Citric Acid Cycle: 1, 0
- Starch metabolism: 1, 1
- Sulfur metabolism: 1, 0
- Alanine and Aspartate Metabolism: 1, 1
- Threonine and Lysine Metabolism: 1, 0
- Purine metabolism: 1, 1
- Fatty acid synthesis: 1, 0
- Fructose and mannose metabolism: 1, 1
- Phosphate and sulfur: 1, 0
- Membrane bioenergetics: 1, 0
- Glycine, serine and threonine metabolism: 1, 0
- One carbon pool by folate: 1, 0
- Putative Transporters: 1, 0
- Glycogen Metabolism: 1, 1
- Tyrosine, Tryptophan, and Phenylalanine Metabolism: 1, 0
- Wood Ljungadhl Pathway: 1, 0
- Nicotinate and nicotinamide metabolism: 1, 1
- Inorganic Ion Transport and Metabolism: 1, 0
- Anaplerotic Reactions: 1, 1
- Histidine metabolism: 1, 1
- SUC transport: 1, 0

Biomass reaction Biomass reaction: 0.000215957 10-Formyltetrahydrofolate + 0.497466 L-Alanine + 0.000215957 S-Adenosyl-L-methionine + 0.286451 L-Arginine + 0.233442 L-Asparagine + 0.233442 L-Aspartate + 52.4155 ATP + 0.00504062 Calcium + 0.00504062 Chloride + 0.000557809 Coenzyme A + 9.68419e-05 Co2+ + 0.129292 CTP + 0.000686609 Cu2+ + 0.0886878 L-Cysteine + 0.0253397 DATP + 0.0261638 DCTP + 0.0261638 DGTP + 0.0253397 DTTP + 0.000215957 Flavin adenine dinucleotide oxidized + 0.00650293 Fe2+ + 0.00756142 Fe3+ + 0.254849 L-Glutamine + 0.254849 L-Glutamate + 0.59329 Glycine + 0.208303 GTP + 47.0666 H2O + 0.0917461 L-Histidine + 0.281354 L-Isoleucine + 0.189029 Potassium + 0.436303 L-Leucine + 0.332324 L-Lysine + 0.148832 L-Methionine + 0.00840103 Magnesium + 0.000215957 5,10-Methylenetetrahydrofolate + 0.000669178 Mn2+ + 9.68419e-05 Menaquinol 8 + 0.00177318 Nicotinamide adenine dinucleotide + 0.000432883 Nicotinamide adenine dinucleotide phosphate + 0.179414 L-Phenylalanine + 0.214074 L-Proline + 0.000215957 Pyridoxal 5'-phosphate + 0.000215957 Riboflavin + 0.208977 L-Serine + 0.004201 Sulfate + 0.000215957 5,6,7,8-Tetrahydrofolate + 0.000215957 Thiamine diphosphate + 0.245675 L-Threonine + 0.0550478 L-Tryptophan + 0.133541 L-Tyrosine + 0.0968419 Undecaprenyl-diphospho-N-acetylmuramoyl-(N-acetylglucosamine)-L-ala-D-glu-meso-2,6-diaminopimeloyl-D-ala-D-ala + 0.139553 UTP + 0.409798 L-Valine + 0.000330231 Zinc => 52.2462 ADP + 52.2462 H+ + 52.242 Phosphate + 0.749462 Diphosphate